Oxidative phosphorylation in Micromonospora siamensis

Class: Energy metabolism. Proteins placed by automatic annotation (unreviewed entries).

Member: cytochrome-c oxidase (EC 7.1.1.9). Genes: GA0074704_1809 (A0A1C5HIT0), GA0074704_3000 (A0A1C5I6V4), GA0074704_3018 (A0A1C5I700), GA0074704_3226 (A0A1C5IDK8)
  4 Fe(II)-[cytochrome c] + O2 + 8 H(+)(in) = 4 Fe(III)-[cytochrome c] + 2 H2O + 4 H(+)(out) [RHEA:11436]
